Organism: Oryza sativa

Inferred computationally, by protein orthology, from the curated rice pathway; names of forms and residue numbers follow that pathway's proteins.

Steps (the source gives no order; links and order are inferred where one step's product is used by another):

Step 1: Desaturation of Naringenin
naringenin + 2OG + O2 → apigenin + SUCCA + H2O + CO2
Compartment: cytosol
Enzyme or catalyst: CYP93G1, flavone synthase activity (EC 1.14.20.5)
Where:
  naringenin = (S)-naringenin
  2OG = 2-oxoglutarate(2-)
  SUCCA = succinate(2-)
Evidence (PubMed): 24843076
Followed by: step 2

Step 2: Conversion of apigenein to luteolin
NADPH + apigenin + O2 → H2O + luteolin + NADP+
Compartment: cytosol
Enzyme or catalyst: CYP75B4 [endoplasmic reticulum membrane], flavonoid 3'-monooxygenase activity (EC 1.14.14.82)
Evidence (PubMed): 26082402
Followed by: step 3

Step 3: Conversion of luteolin to chrysoeriol
luteolin + AdoMet → Chrysoeriol + AdoHcy
Compartment: cytosol
Enzyme or catalyst: ROMT-9 (COMT), obsolete luteolin O-methyltransferase activity (EC 2.1.1.42)
Where:
  AdoMet = S-adenosyl-L-methionine zwitterion
  Chrysoeriol = 4',5,7-trihydroxy-3'-methoxyflavone
  AdoHcy = S-adenosyl-L-homocysteine zwitterion
Evidence (PubMed): 16412485
Followed by: step 4

Step 4: Conversion of chrysoeriol to selgin
Chrysoeriol + O2 + NADPH → H2O + Selgin + NADP+
Compartment: cytosol
Enzyme or catalyst: CYP75B4 [endoplasmic reticulum membrane], flavonoid 3'-monooxygenase activity (EC 1.14.14.82)
Where:
  Selgin = 3'-O-methyltricetin
Evidence (PubMed): 26082402
Followed by: step 5

Step 5: Conversion of selgin to tricin
Selgin + AdoMet → Tricin + AdoHcy
Compartment: cytosol
Enzyme or catalyst: ROMT-9 (COMT), obsolete luteolin O-methyltransferase activity (EC 2.1.1.42)
Where:
  Tricin = 3',5'-di-O-methyltricetin
Evidence (PubMed): 26082402

Genes (3): COMT, CYP75B4, CYP93G1

These steps make up the pathway: Tricin biosynthesis
Plant Reactome R-OSA-9609573; GO: flavonoid biosynthetic process (GO:0009813)

Parent pathway: Secondary metabolism

Tricin is a flavonoid monomer involved in lignification in monocots (Lan et al., 2015). Tricin act as multifunctional nutraceutical because of its antioxidant (Duarte-Almeida et al., 2007), anticancer (Cai et al., 2007), anti-inflammatory (Shalini et al., 2012), and cardiovascular-protective (Chang et al., 2010) properties. Tricin accumulates mainly in vegetative tissues (leaves and stem; Zhou and Ibrahim, 2010), grain bran, and husk (Moheb et al., 2013). Tricin and its O-glycosides functions as allelopathic compounds in rice, interfering with weeds and harmful microorganisms in paddy soil (Kong et al., 2004, 2007).
Evidence (PubMed): 26082402, 24843076, 16412485, 25667313, 17350657, 17089164, 22705359, 20006366, 23411198, 15110693, 17602647, 18726614